Thiamine biosynthesis in Keratinibaculum paraultunense KD-1

Genome GCF_016767175.1 (Tissierellia); 9 of 11 orthologous groups present.

- ThiC, 4-amino-2-methyl-5-hydroxymethylpyrimidine (HMP) synthase ThiC (COG0422; EC 4.1.99.17): JL105_RS07930 (WP_132027986.1, 64 aa), JL105_RS07950 (WP_132027992.1, 435 aa)
  5-amino-1-(5-phospho-beta-D-ribosyl)imidazole + S-adenosyl-L-methionine = 4-amino-2-methyl-5-(phosphooxymethyl)pyrimidine + CO + 5'-deoxyadenosine + formate + L-methionine + 3 H(+)
- ThiD, Hydroxymethylpyrimidine/phosphomethylpyrimidine kinase (COG0351; EC 2.7.1.49;EC 2.7.4.7): JL105_RS02835 (WP_132026471.1, 259 aa)
  4-amino-5-hydroxymethyl-2-methylpyrimidine + ATP = 4-amino-2-methyl-5-(phosphooxymethyl)pyrimidine + ADP + H(+); 4-amino-2-methyl-5-(phosphooxymethyl)pyrimidine + ATP = 4-amino-2-methyl-5-(diphosphooxymethyl)pyrimidine + ADP
- ThiS, Sulfur carrier protein ThiS (COG2104): JL105_RS02570 (WP_132026381.1, 63 aa)
- ThiE, Thiamine monophosphate synthase (COG0352; EC 2.5.1.3): JL105_RS02550 (WP_132026373.1, 206 aa), JL105_RS02825 (WP_132026467.1, 217 aa)
  (1) 2-[(2R,5Z)-2-carboxy-4-methylthiazol-5(2H)-ylidene]ethyl phosphate + 4-amino-2-methyl-5-(diphosphooxymethyl)pyrimidine + 2 H(+) = thiamine phosphate + CO2 + diphosphate. (2) 2-(2-carboxy-4-methylthiazol-5-yl)ethyl phosphate + 4-amino-2-methyl-5-(diphosphooxymethyl)pyrimidine + 2 H(+) = thiamine phosphate + CO2 + diphosphate. (3) 4-methyl-5-(2-phosphooxyethyl)-thiazole + 4-amino-2-methyl-5-(diphosphooxymethyl)pyrimidine + H(+) = thiamine phosphate + diphosphate
- ThiI, Adenylyl- and sulfurtransferase ThiI (COG0301; EC 2.8.1.4): JL105_RS03565 (WP_132025694.1, 387 aa)
  [ThiI sulfur-carrier protein]-S-sulfanyl-L-cysteine + a uridine in tRNA + 2 reduced [2Fe-2S]-[ferredoxin] + ATP + H(+) = [ThiI sulfur-carrier protein]-L-cysteine + a 4-thiouridine in tRNA + 2 oxidized [2Fe-2S]-[ferredoxin] + AMP + diphosphate
- ThiG, Thiazole synthase ThiGH, ThiG subunit (COG2022; EC 2.8.1.10): JL105_RS02560 (WP_132026377.1, 261 aa)
  [ThiS sulfur-carrier protein]-C-terminal-Gly-aminoethanethioate + 2-iminoacetate + 1-deoxy-D-xylulose 5-phosphate = [ThiS sulfur-carrier protein]-C-terminal Gly-Gly + 2-[(2R,5Z)-2-carboxy-4-methylthiazol-5(2H)-ylidene]ethyl phosphate + 2 H2O + H(+)
- ThiH, 2-iminoacetate synthase ThiH (COG1060; EC 4.1.99.19): JL105_RS01605 (WP_132025378.1, 471 aa), JL105_RS02555 (WP_132026375.1, 367 aa)
  L-tyrosine + S-adenosyl-L-methionine + NADPH = 2-iminoacetate + 4-methylphenol + 5'-deoxyadenosine + L-methionine + NADP(+)
- ThiM, Hydroxyethylthiazole kinase (COG2145; EC 2.7.1.50): JL105_RS02820 (WP_132026465.1, 274 aa)
  5-(2-hydroxyethyl)-4-methylthiazole + ATP = 4-methyl-5-(2-phosphooxyethyl)-thiazole + ADP + H(+)
- ThiN, Thiamine pyrophosphokinase (COG1564; EC 2.7.6.2): JL105_RS05660 (WP_132027140.1, 211 aa)
  thiamine + ATP = thiamine diphosphate + AMP + H(+)
Not found in this genome: ThiL (COG0611), ThiR (COG1992)
